Pantothenate and CoA biosynthesis in Sulfurisphaera tokodaii str. 7
Subsystem of KBase model GCF_000011205.1, a genome-scale metabolic model of Sulfurisphaera tokodaii str. 7. It holds 11 reactions and 6 genes.
The model file names no subsystems; reactions are grouped by the subsystem or pathway that their identifiers have in BiGG, VMH, KEGG or MetaCyc, so a group may be only a fragment of its pathway.

1. ATP:pantothenate 4'-phosphotransferase (rxn12510_c0), EC 2.7.1.33
   ATP + PAN <=> ADP + H+ + 4-phosphopantothenate  (cytosol)
   Genes: STK_RS03020

2. (R)-4'-Phosphopantothenate:L-cysteine ligase (rxn09177_c0), EC 6.3.2.5
   CTP + L-Cysteine + 4-phosphopantothenate => PPi + CMP + 2 H+ + (R)-4'-Phosphopantothenoyl-L-cysteine  (cytosol)
   Genes: coaBC [STK_RS01430]

3. N-[(R)-4'-Phosphopantothenoyl]-L-cysteine carboxy-lyase (rxn02341_c0), EC 4.1.1.36
   H+ + (R)-4'-Phosphopantothenoyl-L-cysteine => CO2 + Phosphopantetheine  (cytosol)
   Genes: coaBC [STK_RS01430]

4. ATP:pantetheine-4'-phosphate adenylyltransferase (rxn02175_c0), EC 2.7.7.3
   ATP + Phosphopantetheine => PPi + Dephospho-CoA  (cytosol)

5. ATP:dephospho-CoA 3'-phosphotransferase (rxn00100_c0), EC 2.7.1.24
   ATP + Dephospho-CoA => ADP + CoA + H+  (cytosol)
   Genes: STK_RS05240

6. [Acyl-carrier-protein] 4'-pantetheine-phosphohydrolase (rxn06022_c0), EC 3.1.4.14
   2 H+ + Phosphopantetheine + apo-ACP => H2O + ACP  (cytosol)

7. (R)-4'-Phosphopantothenate:L-cysteine ligase (rxn12512_c0), EC 6.3.2.5, 6.3.2.51
   ATP + L-Cysteine + 4-phosphopantothenate => PPi + AMP + 2 H+ + (R)-4'-Phosphopantothenoyl-L-cysteine  (cytosol)
   Genes: coaBC [STK_RS01430]

8. (R)-Pantoate:NADP+ 2-oxidoreductase (rxn01790_c0), EC 1.1.1.169
   NADP + Pantoate <=> NADPH + H+ + 2-Dehydropantoate  (cytosol)
   Genes: ilvC [STK_RS08095]

9. 5,10-Methylenetetrahydrofolate:3-methyl-2-oxobutanoate hydroxymethyltransferase (rxn00912_c0), EC 2.1.2.11
   H2O + 3-Methyl-2-oxobutanoate + 5-10-Methylenetetrahydrofolate <=> Tetrahydrofolate + 2-Dehydropantoate  (cytosol)
   Genes: panB [STK_RS03030]

10. 2,3-Dihydroxy-3-methylbutanoate:NADP+ oxidoreductase (isomerizing) (rxn02186_c0), EC 1.1.1.86
   NADPH + H+ + ALCTT <=> NADP + 2,3-Dihydroxy-isovalerate  (cytosol)
   Genes: ilvC [STK_RS08095]

11. 2,3-Dihydroxy-3-methylbutanoate hydro-lyase (rxn00898_c0), EC 4.2.1.9
   2,3-Dihydroxy-isovalerate => H2O + 3-Methyl-2-oxobutanoate  (cytosol)
   Genes: ilvD [STK_RS12000]

Genes: coaBC, ilvD, STK_RS05240, STK_RS03020, ilvC, panB